Protoheme biosynthesis in Azospirillum griseum

Class: Porphyrin-containing compound metabolism. Proteins placed by automatic annotation (unreviewed entries).

Sub-pathway: protoheme from protoporphyrin-IX
Step 1 of 1: protoporphyrin ferrochelatase (EC 4.98.1.1); coproporphyrin ferrochelatase (EC 4.99.1.9). Genes: hemH (EJ903_07495, A0A431VL96)
  heme b + 2 H(+) = protoporphyrin IX + Fe(2+) [RHEA:22584]
  Fe-coproporphyrin III + 2 H(+) = coproporphyrin III + Fe(2+) [RHEA:49572]
